# KEGG_HISTONE_ACETYLTRANSFERASE

Organism: Populus trichocarpa
Source: PlantGSEA

histone acetyltransferase

Genes (2):
Potri.002G045900, Potri.005G217400
